IMP biosynthesis via de novo pathway in Streptomyces antioxidans

Class: Purine metabolism. Proteins placed by automatic annotation (unreviewed entries).

Sub-pathway: IMP from 5-formamido-1-(5-phospho-D-ribosyl)imidazole-4-carboxamide
Step 1 of 1: IMP cyclohydrolase (EC 3.5.4.10); phosphoribosylaminoimidazolecarboxamide formyltransferase (EC 2.1.2.3). Genes: purH (VT50_0201550, A0A1V4DE16)
  IMP + H2O = 5-formamido-1-(5-phospho-D-ribosyl)imidazole-4-carboxamide [RHEA:18445]
  (6R)-10-formyltetrahydrofolate + 5-amino-1-(5-phospho-beta-D-ribosyl)imidazole-4-carboxamide = 5-formamido-1-(5-phospho-D-ribosyl)imidazole-4-carboxamide + (6S)-5,6,7,8-tetrahydrofolate [RHEA:22192]

Sub-pathway: N(1)-(5-phospho-D-ribosyl)glycinamide from 5-phospho-alpha-D-ribose 1-diphosphate
Step 1 of 2: amidophosphoribosyltransferase (EC 2.4.2.14). Genes: purF (VT50_0210190, A0A1V4D8T5)
  5-phospho-beta-D-ribosylamine + L-glutamate + diphosphate = 5-phospho-alpha-D-ribose 1-diphosphate + L-glutamine + H2O [RHEA:14905]
Step 2 of 2: phosphoribosylamine--glycine ligase (EC 6.3.4.13). Genes: purD (VT50_0236805, A0A1V4CTM2)
  5-phospho-beta-D-ribosylamine + glycine + ATP = N(1)-(5-phospho-beta-D-ribosyl)glycinamide + ADP + phosphate + H(+) [RHEA:17453]

Sub-pathway: N(2)-formyl-N(1)-(5-phospho-D-ribosyl)glycinamide from N(1)-(5-phospho-D-ribosyl)glycinamide (10-formyl THF route)
Step 1 of 1: phosphoribosylglycinamide formyltransferase 1 (EC 2.1.2.2). Genes: purN (VT50_0201545, A0A1V4DDD1)
  N(1)-(5-phospho-beta-D-ribosyl)glycinamide + (6R)-10-formyltetrahydrofolate = N(2)-formyl-N(1)-(5-phospho-beta-D-ribosyl)glycinamide + (6S)-5,6,7,8-tetrahydrofolate + H(+) [RHEA:15053]

Sub-pathway: 5-amino-1-(5-phospho-D-ribosyl)imidazole from N(2)-formyl-N(1)-(5-phospho-D-ribosyl)glycinamide
Step 1 of 2: phosphoribosylformylglycinamidine synthase (EC 6.3.5.3). Genes: purL (VT50_0210205, A0A1V4D823), purS (VT50_0210215, A0A1V4D8E9)
  N(2)-formyl-N(1)-(5-phospho-beta-D-ribosyl)glycinamide + L-glutamine + ATP + H2O = 2-formamido-N(1)-(5-O-phospho-beta-D-ribosyl)acetamidine + L-glutamate + ADP + phosphate + H(+) [RHEA:17129]
Step 1 of 2: phosphoribosylformylglycinamidine synthase (EC 6.3.5.3); glutaminase (EC 3.5.1.2). Genes: purQ (VT50_0210210, A0A1V4D8U2)
  N(2)-formyl-N(1)-(5-phospho-beta-D-ribosyl)glycinamide + L-glutamine + ATP + H2O = 2-formamido-N(1)-(5-O-phospho-beta-D-ribosyl)acetamidine + L-glutamate + ADP + phosphate + H(+) [RHEA:17129]
  L-glutamine + H2O = L-glutamate + NH4(+) [RHEA:15889]
Step 2 of 2: phosphoribosylformylglycinamidine cyclo-ligase (EC 6.3.3.1). Genes: purM (VT50_0210185, A0A1V4D8D6)
  2-formamido-N(1)-(5-O-phospho-beta-D-ribosyl)acetamidine + ATP = 5-amino-1-(5-phospho-beta-D-ribosyl)imidazole + ADP + phosphate + H(+) [RHEA:23032]

Sub-pathway: 5-amino-1-(5-phospho-D-ribosyl)imidazole-4-carboxylate from 5-amino-1-(5-phospho-D-ribosyl)imidazole (N5-CAIR route)
Step 1 of 2: 5-(carboxyamino)imidazole ribonucleotide synthase (EC 6.3.4.18). Genes: purK (VT50_0221660, A0A1V4D1N0)
  5-amino-1-(5-phospho-beta-D-ribosyl)imidazole + hydrogencarbonate + ATP = 5-carboxyamino-1-(5-phospho-D-ribosyl)imidazole + ADP + phosphate + 2 H(+) [RHEA:19317]
Step 2 of 2: 5-(carboxyamino)imidazole ribonucleotide mutase (EC 5.4.99.18). Genes: purE (VT50_0221655, A0A1V4D1P9)
  5-carboxyamino-1-(5-phospho-D-ribosyl)imidazole + H(+) = 5-amino-1-(5-phospho-D-ribosyl)imidazole-4-carboxylate [RHEA:13193]

Sub-pathway: 5-amino-1-(5-phospho-D-ribosyl)imidazole-4-carboxamide from 5-amino-1-(5-phospho-D-ribosyl)imidazole-4-carboxylate
Step 1 of 2: phosphoribosylaminoimidazolesuccinocarboxamide synthase (EC 6.3.2.6). Genes: purC (VT50_0210240, A0A1V4D804)
  5-amino-1-(5-phospho-D-ribosyl)imidazole-4-carboxylate + L-aspartate + ATP = (2S)-2-[5-amino-1-(5-phospho-beta-D-ribosyl)imidazole-4-carboxamido]succinate + ADP + phosphate + 2 H(+) [RHEA:22628]
Step 2 of 2: adenylosuccinate lyase (EC 4.3.2.2). Genes: VT50_0233155 (A0A1V4CVE6)
  N(6)-(1,2-dicarboxyethyl)-AMP = fumarate + AMP [RHEA:16853]
  (2S)-2-[5-amino-1-(5-phospho-beta-D-ribosyl)imidazole-4-carboxamido]succinate = 5-amino-1-(5-phospho-beta-D-ribosyl)imidazole-4-carboxamide + fumarate [RHEA:23920]

Sub-pathway: formate from 10-formyl-5,6,7,8-tetrahydrofolate
Step 1 of 1: formyltetrahydrofolate deformylase (EC 3.5.1.10). Genes: purU (VT50_0201305, A0A1V4DDA5)
  (6R)-10-formyltetrahydrofolate + H2O = (6S)-5,6,7,8-tetrahydrofolate + formate + H(+) [RHEA:19833]
